IMP biosynthesis via salvage pathway in Drosophila persimilis

Class: Purine metabolism. Proteins placed by automatic annotation (unreviewed entries).

Sub-pathway: IMP from AMP
Step 1 of 1: AMP deaminase (EC 3.5.4.6). Genes: Dper\GL15010 (Dper_GL15010, B4H0L9)
  AMP + H2O + H(+) = IMP + NH4(+) [RHEA:14777]
